MapMan bin: Phytohormone action > gibberellin > modification and degradation
Species: Cardamine hirsuta
Database: MapMan bin assignment (PLAZA 5.0)
Identifier: 11.6.3
Parent bin: Phytohormone action > gibberellin
Child terms with annotated genes: Phytohormone action > gibberellin > modification and degradation > gibberellin modification enzyme (ELA) (2); Phytohormone action > gibberellin > modification and degradation > SAM-dependent carboxyl methyltransferase (GAMT) (2); Phytohormone action > gibberellin > modification and degradation > gibberellin-A12 hydration enzyme (GAS2) (1); Phytohormone action > gibberellin > modification and degradation > gibberellin 2-oxidase (Ga2-Ox) (5)

Phytohormone action > gibberellin > modification and degradation > gibberellin modification enzyme (ELA) (2):
CARHR188540 CARHR188530

Phytohormone action > gibberellin > modification and degradation > SAM-dependent carboxyl methyltransferase (GAMT) (2):
CARHR233980 CARHR269700

Phytohormone action > gibberellin > modification and degradation > gibberellin-A12 hydration enzyme (GAS2) (1):
CARHR130980

Phytohormone action > gibberellin > modification and degradation > gibberellin 2-oxidase (Ga2-Ox) (5):
CARHR001720, CARHR029360, CARHR037620, CARHR071960, CARHR128640
